Organism: Corynebacterium glutamicum ATCC 13032. Proteins placed by automatic annotation (unreviewed entries).

Sub-pathway: L-isoleucine from 2-oxobutanoate
Step 1 of 4: acetolactate synthase (EC 2.2.1.6). Genes: Cgl1272 (Q79VG4), Cgl0162 (Q8NTY9)
  2 pyruvate + H(+) = (2S)-2-acetolactate + CO2 [RHEA:25249]
Step 4 of 4: branched-chain-amino-acid transaminase (EC 2.6.1.42). Genes: Cgl2204 (Q79VE5)
  L-leucine + 2-oxoglutarate = 4-methyl-2-oxopentanoate + L-glutamate [RHEA:18321]
  L-valine + 2-oxoglutarate = 3-methyl-2-oxobutanoate + L-glutamate [RHEA:24813]
  L-isoleucine + 2-oxoglutarate = (S)-3-methyl-2-oxopentanoate + L-glutamate [RHEA:24801]

Not placed at a step:
Other members. Genes: Cgl0097 (Q8NU50)

Pathway: L-isoleucine biosynthesis (amino-acid biosynthesis) in Corynebacterium glutamicum ATCC 13032.
